Pathway: Glycolysis / Gluconeogenesis - Mycoplasma miroungirhinis
KEGG pathway mmio00010
Organism: Mycoplasma miroungirhinis (Prokaryotes > Bacteria > Mycoplasmatota > Mycoplasma)
The steps and any description are KEGG's general ones. This genome's genes are matched to them by orthology.
Only part of this genome's gene assignments is listed here.
Class: Metabolism > Carbohydrate metabolism

[Reactions]
D-Glyceraldehyde 3-phosphate <=> 3-Phospho-D-glyceroyl phosphate. D-Glyceraldehyde 3-phosphate + Orthophosphate + NAD+ <=> 3-Phospho-D-glyceroyl phosphate + NADH + H+ (R01061, EC 1.2.1.12). Catalysed by glyceraldehyde 3-phosphate dehydrogenase (phosphorylating): gap (HLA92_01325).
2-Phospho-D-glycerate <=> Phosphoenolpyruvate. 2-Phospho-D-glycerate <=> Phosphoenolpyruvate + H2O (R00658, EC 4.2.1.11). Catalysed by enolase 1/2/3: eno (HLA92_02665).
Phosphoenolpyruvate => Pyruvate. ATP + Pyruvate <=> ADP + Phosphoenolpyruvate (R00200, EC 2.7.1.40). Catalysed by pyruvate kinase: pyk (HLA92_00205).
Pyruvate + Thiamin diphosphate => 2-(alpha-Hydroxyethyl)thiamine diphosphate. Pyruvate + Thiamin diphosphate <=> 2-(alpha-Hydroxyethyl)thiamine diphosphate + CO2 (R00014, EC 1.2.4.1). Catalysed by pyruvate dehydrogenase E1 component subunit alpha: HLA92_02130.
2-(alpha-Hydroxyethyl)thiamine diphosphate + Enzyme N6-(lipoyl)lysine <=> [Dihydrolipoyllysine-residue acetyltransferase] S-acetyldihydrolipoyllysine + Thiamin diphosphate (R03270, EC 1.2.4.1). Catalysed by pyruvate dehydrogenase E1 component subunit alpha: HLA92_02130.
[Dihydrolipoyllysine-residue acetyltransferase] S-acetyldihydrolipoyllysine <=> Acetyl-CoA + Enzyme N6-(dihydrolipoyl)lysine. Acetyl-CoA + Enzyme N6-(dihydrolipoyl)lysine <=> CoA + [Dihydrolipoyllysine-residue acetyltransferase] S-acetyldihydrolipoyllysine (R02569, EC 2.3.1.12). Catalysed by pyruvate dehydrogenase E2 component (dihydrolipoyllysine-residue acetyltransferase): HLA92_02445.
Enzyme N6-(dihydrolipoyl)lysine <=> Enzyme N6-(lipoyl)lysine. Enzyme N6-(dihydrolipoyl)lysine + NAD+ <=> Enzyme N6-(lipoyl)lysine + NADH + H+ (R07618, EC 1.8.1.4). Catalysed by dihydrolipoyl dehydrogenase: HLA92_01860, lpdA (HLA92_02305).
(S)-Lactate <=> Pyruvate. (S)-Lactate + NAD+ <=> Pyruvate + NADH + H+ (R00703, EC 1.1.1.27). Catalysed by L-lactate dehydrogenase: HLA92_02230.

[Modules complete in this genome]
Glycolysis, core module involving three-carbon compounds (M00002)
